Selenocysteinyl-tRNA(Sec) biosynthesis in Nesospiza acunhae

Class: Aminoacyl-tRNA biosynthesis. Proteins placed by automatic annotation (unreviewed entries).

Sub-pathway: selenocysteinyl-tRNA(Sec) from L-seryl-tRNA(Sec) (archaeal/eukaryal route)
Step 2 of 2: O-phospho-L-seryl-tRNA(Sec):L-selenocysteinyl-tRNA synthase (EC 2.9.1.2). Genes: Sepsecs (NESACU_R11986, A0A7K7RH14)
  O-phospho-L-seryl-tRNA(Sec) + selenophosphate + H2O = L-selenocysteinyl-tRNA(Sec) + 2 phosphate [RHEA:25041]
